Organism: Mycolicibacterium neoaurum VKM Ac-1815D. Proteins placed by automatic annotation (unreviewed entries).

Sub-pathway: acetyl-CoA from acetate
Step 1 of 2: acetate kinase (EC 2.7.2.1). Genes: ackA (D174_04765, V5X7Z1)
  acetate + ATP = acetyl phosphate + ADP [RHEA:11352]
Step 2 of 2: phosphate acetyltransferase (EC 2.3.1.8). Genes: D174_04760 (V5X7D9)
  acetyl-CoA + phosphate = acetyl phosphate + CoA [RHEA:19521]

Pathway: acetyl-CoA biosynthesis (metabolic intermediate biosynthesis) in Mycolicibacterium neoaurum VKM Ac-1815D.
